Organism: Stygiolobus azoricus FC6, genome GCF_009729035.1 (Crenarchaeota); 19 of 33 orthologous groups of one pathway present.

- RplA, Ribosomal protein L1 (COG0081): D1868_RS02995 (WP_231112488.1, 219 aa)
- RplB, Ribosomal protein L2 (COG0090): D1868_RS02225 (WP_156005150.1, 238 aa)
- RplC, Ribosomal protein L3 (COG0087): D1868_RS02210 (WP_156005147.1, 344 aa)
- RplD, Ribosomal protein L4 (COG0088): D1868_RS02215 (WP_156005148.1, 267 aa)
- RplE, Ribosomal protein L5 (COG0094): D1868_RS02275 (WP_156005160.1, 177 aa)
- RplF, Ribosomal protein L6P/L9E (COG0097): D1868_RS02290 (WP_156005163.1, 184 aa)
- RplJ, Ribosomal protein L10 (COG0244): D1868_RS03000 (WP_156005424.1, 336 aa)
- RplK, Ribosomal protein L11 (COG0080): D1868_RS02990 (WP_156005420.1, 170 aa)
- RplM, Ribosomal protein L13 (COG0102): D1868_RS09580 (WP_156007665.1, 153 aa)
- RplN, Ribosomal protein L14 (COG0093): D1868_RS02260 (WP_156005157.1, 138 aa)
- RplO, Ribosomal protein L15 (COG0200): D1868_RS02320 (WP_156005169.1, 144 aa)
- RplP, Ribosomal protein L16/L10AE (COG0197): D1868_RS08155 (WP_156007284.1, 176 aa)
- RplR, Ribosomal protein L18 (COG0256): D1868_RS02305 (WP_156005166.1, 196 aa)
- RplV, Ribosomal protein L22 (COG0091): D1868_RS02235 (WP_156005152.1, 157 aa)
- RplW, Ribosomal protein L23 (COG0089): D1868_RS02220 (WP_156005149.1, 82 aa)
- RplX, Ribosomal protein L24 (COG0198): D1868_RS02265 (WP_156005158.1, 135 aa)
- RpmC, Ribosomal protein L29 (COG0255): D1868_RS02245 (WP_156005154.1, 82 aa)
- RpmD, Ribosomal protein L30/L7E (COG1841): D1868_RS02315 (WP_156005168.1, 157 aa)
- RpmF, Ribosomal protein L32 (COG0333): D1868_RS04040 (WP_156005798.1, 331 aa)
Not found in this genome: RplI (COG0359), RplL (COG0222), RplQ (COG0203), RplS (COG0335), RplT (COG0292), RplU (COG0261), RplY (COG1825), RpmA (COG0211), RpmB (COG0227), RpmE (COG0254), RpmG (COG0267), RpmH (COG0230), RpmI (COG0291), RpmJ (COG0257)

Pathway or system: Ribosome 50S subunit.
